Proteasomal Pup-dependent pathway in Nocardioides zhouii

Class: Protein degradation. Proteins placed by automatic annotation (unreviewed entries).

Other members. Genes: pafA (EUA94_20980, A0A4Q2SFB5), prcB (EUA94_21000, A0A4Q2SJF4), pup (EUA94_21005, A0A4Q2SJG8), prcA (EUA94_20995, A0A4Q2SJM3)
